Agmatine biosynthesis in Panicum hallii var. hallii

Class: Amine and polyamine biosynthesis. Proteins placed by automatic annotation (unreviewed entries).

Sub-pathway: agmatine from L-arginine
Step 1 of 1: arginine decarboxylase (EC 4.1.1.19). Genes: GQ55_6G116100 (A0A2T7D5R6), GQ55_4G351200 (A0A2T7E3D3)
  L-arginine + H(+) = agmatine + CO2 [RHEA:17641]
